Protein homeostasis > protein quality control > mitochondrial Hsp70 chaperone system
Triticum turgidum, MapMan bin assignment (PLAZA 5.0)

Identifier: 19.1.3
Parent bin: Protein homeostasis > protein quality control
Child terms with annotated genes: Protein homeostasis > protein quality control > mitochondrial Hsp70 chaperone system > chaperone (mtHsc70) (6); Protein homeostasis > protein quality control > mitochondrial Hsp70 chaperone system > co-chaperone (Hsp40) (6); Protein homeostasis > protein quality control > mitochondrial Hsp70 chaperone system > nucleotide exchange factor (MGE) (2)

Protein homeostasis > protein quality control > mitochondrial Hsp70 chaperone system > chaperone (mtHsc70) (6):
TRITD4Bv1G207630 TRITD3Av1G191970 TRITD5Av1G160450 TRITD5Bv1G152350 TRITD1Av1G180370 TRITD3Bv1G174600

Protein homeostasis > protein quality control > mitochondrial Hsp70 chaperone system > co-chaperone (Hsp40) (6):
TRITD4Av1G250430, TRITD5Av1G087570, TRITD5Bv1G069760, TRITD7Av1G012440, TRITD7Av1G056280, TRITD7Bv1G032900

Protein homeostasis > protein quality control > mitochondrial Hsp70 chaperone system > nucleotide exchange factor (MGE) (2):
TRITD5Av1G129010, TRITD5Bv1G108110
